Clusters of the STRING functional association network
Organism: Hyphopichia burtonii NRRL Y-1933
Each line gives the genes, then the name.

HYPBUDRAFT_158137, HYPBUDRAFT_156738, HYPBUDRAFT_152117, HYPBUDRAFT_145760, HYPBUDRAFT_155189 -> Impact family, and Glyoxylate reductase activity
HYPBUDRAFT_233960, HYPBUDRAFT_153274, HYPBUDRAFT_110894, HYPBUDRAFT_86117, A0A1E4RQV6 -> Flavoprotein WrbA-like, and Oxidoreductase, N-terminal domain
HYPBUDRAFT_154294, A0A1E4RBV4, HYPBUDRAFT_153942, A0A1E4RD31, A0A1E4RDC7, HYPBUDRAFT_150637, HYPBUDRAFT_153755, A0A1E4RE25, A0A1E4RE63, A0A1E4RE88, A0A1E4RER8, A0A1E4REY3, HYPBUDRAFT_112741, A0A1E4RF35, HYPBUDRAFT_142142, A0A1E4RG05, A0A1E4RG97, A0A1E4RGE2, A0A1E4RGH9, HYPBUDRAFT_153284, HYPBUDRAFT_153222, HYPBUDRAFT_157630, A0A1E4RGV3, A0A1E4RGZ2, HYPBUDRAFT_153342, A0A1E4RHA3, A0A1E4RHI3, HYPBUDRAFT_12397, A0A1E4RIG5, A0A1E4RJ42, HYPBUDRAFT_140017, A0A1E4RJS0, A0A1E4RJW8, HYPBUDRAFT_122357, A0A1E4RKC0, HYPBUDRAFT_152553, A0A1E4RLB8, A0A1E4RMB2, HYPBUDRAFT_4639, HYPBUDRAFT_151905, A0A1E4RMW6, HYPBUDRAFT_106474, A0A1E4RPH9, HYPBUDRAFT_152342, A0A1E4RQB7, A0A1E4RQD7, A0A1E4RQQ3, HYPBUDRAFT_236179, HYPBUDRAFT_154835, A0A1E4RRD7, HYPBUDRAFT_103347, A0A1E4RS15, HYPBUDRAFT_155032, AIM41, HYPBUDRAFT_164867, A0A1E4RT91, HYPBUDRAFT_146886 -> Mixed, incl. Steroid biosynthetic process, and Prenyltransferase activity
HYPBUDRAFT_154294, A0A1E4RBV4, A0A1E4RD31, A0A1E4RDC7, HYPBUDRAFT_150637, A0A1E4RE25, A0A1E4RE63, A0A1E4RE88, A0A1E4RER8, A0A1E4REY3, A0A1E4RF35, A0A1E4RG05, A0A1E4RG97, A0A1E4RGE2, A0A1E4RGH9, HYPBUDRAFT_157630, A0A1E4RGV3, A0A1E4RGZ2, HYPBUDRAFT_153342, A0A1E4RHA3, A0A1E4RJS0, A0A1E4RJW8, A0A1E4RKC0, A0A1E4RLB8, A0A1E4RMB2, HYPBUDRAFT_4639, HYPBUDRAFT_151905, A0A1E4RMW6, A0A1E4RPH9, A0A1E4RQB7, A0A1E4RQD7, A0A1E4RQQ3, A0A1E4RRD7, A0A1E4RS15, A0A1E4RT91, HYPBUDRAFT_146886 -> Steroid biosynthetic process, and Prenyltransferase activity
A0A1E4RBV4, A0A1E4RDC7, HYPBUDRAFT_150637, A0A1E4RE63, A0A1E4RE88, A0A1E4REY3, A0A1E4RF35, A0A1E4RG97, A0A1E4RGE2, A0A1E4RGH9, A0A1E4RGV3, A0A1E4RGZ2, A0A1E4RHA3, A0A1E4RJS0, A0A1E4RKC0, A0A1E4RLB8, A0A1E4RMB2, A0A1E4RMW6, A0A1E4RQB7, A0A1E4RQD7, A0A1E4RRD7, A0A1E4RT91 -> Steroid biosynthetic process
A0A1E4RBV4, A0A1E4RDC7, HYPBUDRAFT_150637, A0A1E4RE88, A0A1E4REY3, A0A1E4RG97, A0A1E4RGE2, A0A1E4RGV3, A0A1E4RGZ2, A0A1E4RJS0, A0A1E4RKC0, A0A1E4RLB8, A0A1E4RMB2, A0A1E4RMW6, A0A1E4RQB7, A0A1E4RT91 -> Steroid biosynthesis
A0A1E4RBV4, A0A1E4RDC7, A0A1E4RE88, A0A1E4REY3, A0A1E4RG97, A0A1E4RGE2, A0A1E4RLB8, A0A1E4RMW6, A0A1E4RQB7, A0A1E4RT91 -> Steroid biosynthesis
A0A1E4RE88, A0A1E4RG97, A0A1E4RLB8, A0A1E4RQB7, A0A1E4RT91 -> Fatty acid hydroxylase, and Sterol reductase, conserved site
A0A1E4RBV4, A0A1E4RDC7, A0A1E4REY3, A0A1E4RGE2, A0A1E4RMW6 -> Mixed, incl. Endogenous sterols, and C-4 methylsterol oxidase activity
A0A1E4RE63, A0A1E4RF35, A0A1E4RGH9, A0A1E4RHA3, A0A1E4RQD7, A0A1E4RRD7 -> Isopentenyl diphosphate biosynthetic process, mevalonate pathway, and Synthesis and degradation of ketone bodies
A0A1E4RD31, A0A1E4RE25, A0A1E4RG05, HYPBUDRAFT_157630, HYPBUDRAFT_153342, A0A1E4RJW8, HYPBUDRAFT_151905, A0A1E4RPH9, A0A1E4RS15, HYPBUDRAFT_146886 -> Isoprenoid biosynthetic process
A0A1E4RD31, A0A1E4RE25, HYPBUDRAFT_151905, A0A1E4RPH9, HYPBUDRAFT_146886 -> Polyprenyl synthetase, and UbiA prenyltransferase family
HYPBUDRAFT_153942, HYPBUDRAFT_153755, HYPBUDRAFT_112741, HYPBUDRAFT_142142, HYPBUDRAFT_153284, HYPBUDRAFT_153222, A0A1E4RHI3, HYPBUDRAFT_12397, A0A1E4RIG5, A0A1E4RJ42, HYPBUDRAFT_140017, HYPBUDRAFT_122357, HYPBUDRAFT_152553, HYPBUDRAFT_106474, HYPBUDRAFT_152342, HYPBUDRAFT_236179, HYPBUDRAFT_154835, HYPBUDRAFT_103347, HYPBUDRAFT_155032, AIM41, HYPBUDRAFT_164867 -> Mixed, incl. TORC2 complex, and CDP-choline pathway
HYPBUDRAFT_153942, HYPBUDRAFT_153755, HYPBUDRAFT_112741, HYPBUDRAFT_142142, HYPBUDRAFT_153222, A0A1E4RHI3, HYPBUDRAFT_12397, A0A1E4RJ42, HYPBUDRAFT_140017, HYPBUDRAFT_106474, HYPBUDRAFT_152342, HYPBUDRAFT_236179, HYPBUDRAFT_155032, HYPBUDRAFT_164867 -> Mixed, incl. CDP-choline pathway, and Methyltransferase type 11
HYPBUDRAFT_153755, HYPBUDRAFT_153222, HYPBUDRAFT_12397, HYPBUDRAFT_106474, HYPBUDRAFT_152342, HYPBUDRAFT_164867 -> NADH dehydrogenase complex assembly
HYPBUDRAFT_142142, A0A1E4RHI3, A0A1E4RJ42, HYPBUDRAFT_140017, HYPBUDRAFT_236179 -> CDP-choline pathway, and CTP:phosphocholine cytidylyltransferase domain
HYPBUDRAFT_153284, A0A1E4RIG5, HYPBUDRAFT_152553, HYPBUDRAFT_154835, AIM41 -> TORC2 complex
A0A1E4RBV0, A0A1E4RC47, HYPBUDRAFT_218232, A0A1E4RFJ9, A0A1E4RFW9, A0A1E4RG68, A0A1E4RHL6, A0A1E4RHZ1, A0A1E4RI11, HYPBUDRAFT_88497, HYPBUDRAFT_140008, HYPBUDRAFT_5625, HYPBUDRAFT_5594, A0A1E4RMB5, A0A1E4RMS8, HYPBUDRAFT_84769, HYPBUDRAFT_102515, HYPBUDRAFT_102689, A0A1E4RRY5, HYPBUDRAFT_151692, A0A1E4RSV7, A0A1E4RSZ5, A0A1E4RT55, HYPBUDRAFT_4200, A0A1E4RTG9 -> Mixed, incl. Fatty acid metabolism, and Oxidoreductase FAD-binding domain
A0A1E4RFJ9, A0A1E4RFW9, A0A1E4RHZ1, A0A1E4RI11, HYPBUDRAFT_5594, A0A1E4RMB5, A0A1E4RMS8, HYPBUDRAFT_102515, HYPBUDRAFT_151692, HYPBUDRAFT_4200 -> Fatty acid metabolism, and Fatty acid desaturase
A0A1E4RFJ9, A0A1E4RI11, HYPBUDRAFT_5594, HYPBUDRAFT_102515, HYPBUDRAFT_4200 -> Acyl-CoA desaturase, and Fatty acid elongation
A0A1E4RBV0, A0A1E4RC47, HYPBUDRAFT_218232, A0A1E4RHL6, HYPBUDRAFT_88497, HYPBUDRAFT_5625, HYPBUDRAFT_84769, HYPBUDRAFT_102689, A0A1E4RSV7, A0A1E4RTG9 -> Oxidoreductase FAD-binding domain, and Oxygen binding
A0A1E4RC47, HYPBUDRAFT_218232, HYPBUDRAFT_84769, HYPBUDRAFT_102689, A0A1E4RSV7 -> O2/CO2 exchange in erythrocytes
HYPBUDRAFT_130218, HYPBUDRAFT_113914, HYPBUDRAFT_153861, HYPBUDRAFT_149859, HYPBUDRAFT_162849, HYPBUDRAFT_153600, HYPBUDRAFT_167963, HYPBUDRAFT_153621, HYPBUDRAFT_112639, HYPBUDRAFT_111106, BNA5, HYPBUDRAFT_167550, HYPBUDRAFT_141147, HYPBUDRAFT_148653, HYPBUDRAFT_110440, HYPBUDRAFT_110108, BNA4, HYPBUDRAFT_196806, HYPBUDRAFT_106642, HYPBUDRAFT_123804, HYPBUDRAFT_155538, HYPBUDRAFT_147036, HYPBUDRAFT_237968, HYPBUDRAFT_147189, HYPBUDRAFT_155715, BNA7, HYPBUDRAFT_147269, HYPBUDRAFT_155875, HYPBUDRAFT_152159, HYPBUDRAFT_160779, HYPBUDRAFT_147569, A0A1E4RPU1, HYPBUDRAFT_101723, HYPBUDRAFT_3518, HYPBUDRAFT_102805, HYPBUDRAFT_164360, A0A1E4RRL3, HYPBUDRAFT_103172, HYPBUDRAFT_151608, HYPBUDRAFT_177541, HYPBUDRAFT_155289, A0A1E4RT17, HYPBUDRAFT_151834 -> Alpha/Beta hydrolase fold, and Flavin monooxygenase-like
HYPBUDRAFT_130218, HYPBUDRAFT_153861, HYPBUDRAFT_153621, HYPBUDRAFT_112639, HYPBUDRAFT_111106, HYPBUDRAFT_167550, HYPBUDRAFT_141147, HYPBUDRAFT_148653, HYPBUDRAFT_110108, HYPBUDRAFT_196806, HYPBUDRAFT_106642, HYPBUDRAFT_155538, HYPBUDRAFT_147036, HYPBUDRAFT_237968, HYPBUDRAFT_155715, HYPBUDRAFT_147269, HYPBUDRAFT_155875, HYPBUDRAFT_152159, HYPBUDRAFT_160779, HYPBUDRAFT_147569, A0A1E4RPU1, HYPBUDRAFT_101723, HYPBUDRAFT_3518, HYPBUDRAFT_102805, HYPBUDRAFT_164360, A0A1E4RRL3, HYPBUDRAFT_155289, HYPBUDRAFT_151834 -> Alpha/beta hydrolase fold-1, and Flavin monooxygenase-like
HYPBUDRAFT_130218, HYPBUDRAFT_153861, HYPBUDRAFT_112639, HYPBUDRAFT_111106, HYPBUDRAFT_167550, HYPBUDRAFT_141147, HYPBUDRAFT_106642, HYPBUDRAFT_155538, HYPBUDRAFT_237968, HYPBUDRAFT_155715, HYPBUDRAFT_147269, HYPBUDRAFT_152159, HYPBUDRAFT_160779, A0A1E4RPU1, HYPBUDRAFT_164360, A0A1E4RRL3, HYPBUDRAFT_151834 -> Alpha/beta hydrolase fold, and N,N-dimethylaniline monooxygenase activity
HYPBUDRAFT_130218, HYPBUDRAFT_112639, HYPBUDRAFT_167550, HYPBUDRAFT_141147, HYPBUDRAFT_106642, HYPBUDRAFT_155715, HYPBUDRAFT_152159, A0A1E4RRL3 -> Mixed, incl. Sterol esterase activity, and Beta-mannosyltransferase
HYPBUDRAFT_153861, HYPBUDRAFT_111106, HYPBUDRAFT_155538, A0A1E4RPU1, HYPBUDRAFT_151834 -> Cardiolipin acyl-chain remodeling, and N,N-dimethylaniline monooxygenase activity
HYPBUDRAFT_115340, HYPBUDRAFT_153962, HYPBUDRAFT_160341, A0A1E4RN88, HYPBUDRAFT_10561 -> Nuclear pore transmembrane ring, and Maintenance of rDNA
HYPBUDRAFT_153621, HYPBUDRAFT_148653, HYPBUDRAFT_110108, HYPBUDRAFT_196806, HYPBUDRAFT_147036, HYPBUDRAFT_155875, HYPBUDRAFT_147569, HYPBUDRAFT_101723, HYPBUDRAFT_3518, HYPBUDRAFT_102805, HYPBUDRAFT_155289 -> Flavin monooxygenase-like, and Epoxide metabolic process
HYPBUDRAFT_153621, HYPBUDRAFT_148653, HYPBUDRAFT_147569, HYPBUDRAFT_101723, HYPBUDRAFT_102805 -> Flavin monooxygenase FMO, and Epoxide metabolic process
HYPBUDRAFT_162849, HYPBUDRAFT_153600, HYPBUDRAFT_167963, BNA5, HYPBUDRAFT_110440, BNA4, HYPBUDRAFT_123804, HYPBUDRAFT_147189, BNA7, HYPBUDRAFT_103172, HYPBUDRAFT_177541 -> Tryptophan catabolism, and Alpha/beta hydrolase fold-3
BNA5, BNA4, HYPBUDRAFT_123804, HYPBUDRAFT_147189, BNA7 -> Tryptophan catabolic process
FDC1, COQ6, HYPBUDRAFT_7725, HYPBUDRAFT_158552, HYPBUDRAFT_141206, HYPBUDRAFT_109217, A0A1E4RIC1, COQ7, COQ4, A0A1E4RL33, HYPBUDRAFT_5120, HYPBUDRAFT_194845, A0A1E4RRW6, HYPBUDRAFT_103570, COQ5 -> Quinone metabolic process, and ABC1 atypical kinase-like domain
COQ6, HYPBUDRAFT_109217, A0A1E4RIC1, COQ7, COQ4, A0A1E4RL33, HYPBUDRAFT_5120, HYPBUDRAFT_194845, HYPBUDRAFT_103570, COQ5 -> Ubiquinone biosynthesis, and ABC1 atypical kinase-like domain
COQ6, COQ7, A0A1E4RL33, HYPBUDRAFT_103570, COQ5 -> Ubiquinone biosynthesis
HYPBUDRAFT_145637, HYPBUDRAFT_154282, HYPBUDRAFT_154221, A0A1E4RCN6, A0A1E4RCW3, A0A1E4RD73, A0A1E4RDN1, A0A1E4RE55, HYPBUDRAFT_153820, HYPBUDRAFT_158353, A0A1E4RF67, A0A1E4RFB4, HYPBUDRAFT_153613, HYPBUDRAFT_112622, A0A1E4RGL3, HYPBUDRAFT_111350, A0A1E4RH90, A0A1E4RHU2, A0A1E4RI47, A0A1E4RI95, HYPBUDRAFT_139462, HYPBUDRAFT_209044, A0A1E4RJ85, A0A1E4RJD7, HYPBUDRAFT_152420, HYPBUDRAFT_152419, A0A1E4RJX2, A0A1E4RKD6, HYPBUDRAFT_108255, HYPBUDRAFT_152626, HYPBUDRAFT_156639, PSD2, HYPBUDRAFT_152701, HYPBUDRAFT_11194, A0A1E4RLS9, HYPBUDRAFT_104772, A0A1E4RN59, HYPBUDRAFT_238304, HYPBUDRAFT_160623, A0A1E4RNE5, A0A1E4RNE8, HYPBUDRAFT_152162, A0A1E4RNQ2, HYPBUDRAFT_4987, A0A1E4RP80, A0A1E4RPC4, HYPBUDRAFT_88703, A0A1E4RPL2, HYPBUDRAFT_154436, A0A1E4RQB0, A0A1E4RQC5, PSD1, HYPBUDRAFT_103432, HYPBUDRAFT_102664, HYPBUDRAFT_146201, HYPBUDRAFT_103507, A0A1E4RSV2, A0A1E4RSX9, HYPBUDRAFT_89034 -> Glycerophospholipid metabolism, and Triglyceride metabolic process
HYPBUDRAFT_145637, HYPBUDRAFT_154282, HYPBUDRAFT_154221, A0A1E4RCN6, A0A1E4RCW3, A0A1E4RD73, A0A1E4RDN1, A0A1E4RE55, HYPBUDRAFT_153820, HYPBUDRAFT_158353, A0A1E4RF67, A0A1E4RFB4, HYPBUDRAFT_153613, A0A1E4RGL3, HYPBUDRAFT_111350, A0A1E4RH90, A0A1E4RHU2, A0A1E4RI47, A0A1E4RI95, HYPBUDRAFT_209044, A0A1E4RJ85, A0A1E4RJD7, A0A1E4RJX2, A0A1E4RKD6, HYPBUDRAFT_108255, HYPBUDRAFT_152626, HYPBUDRAFT_156639, PSD2, HYPBUDRAFT_152701, HYPBUDRAFT_11194, A0A1E4RLS9, HYPBUDRAFT_104772, A0A1E4RN59, HYPBUDRAFT_238304, HYPBUDRAFT_160623, A0A1E4RNE5, A0A1E4RNE8, HYPBUDRAFT_152162, HYPBUDRAFT_4987, A0A1E4RP80, A0A1E4RPC4, HYPBUDRAFT_88703, A0A1E4RPL2, HYPBUDRAFT_154436, A0A1E4RQB0, A0A1E4RQC5, PSD1, HYPBUDRAFT_103432, HYPBUDRAFT_102664, HYPBUDRAFT_146201, HYPBUDRAFT_103507, A0A1E4RSV2, A0A1E4RSX9, HYPBUDRAFT_89034 -> Glycerophospholipid metabolism, and Triglyceride metabolic process
HYPBUDRAFT_145637, HYPBUDRAFT_154282, A0A1E4RCN6, A0A1E4RCW3, A0A1E4RD73, A0A1E4RDN1, A0A1E4RE55, HYPBUDRAFT_153820, A0A1E4RF67, HYPBUDRAFT_153613, A0A1E4RGL3, HYPBUDRAFT_111350, A0A1E4RH90, A0A1E4RHU2, A0A1E4RI47, A0A1E4RJD7, A0A1E4RJX2, A0A1E4RKD6, HYPBUDRAFT_108255, HYPBUDRAFT_152626, HYPBUDRAFT_156639, PSD2, HYPBUDRAFT_152701, HYPBUDRAFT_11194, HYPBUDRAFT_104772, A0A1E4RN59, HYPBUDRAFT_160623, HYPBUDRAFT_4987, A0A1E4RP80, A0A1E4RPC4, A0A1E4RPL2, A0A1E4RQC5, PSD1, HYPBUDRAFT_103432, HYPBUDRAFT_102664, HYPBUDRAFT_146201, HYPBUDRAFT_103507, A0A1E4RSV2, A0A1E4RSX9, HYPBUDRAFT_89034 -> Glycerophospholipid metabolism
HYPBUDRAFT_145637, A0A1E4RCN6, A0A1E4RCW3, A0A1E4RDN1, A0A1E4RE55, HYPBUDRAFT_153820, A0A1E4RF67, HYPBUDRAFT_153613, A0A1E4RH90, A0A1E4RHU2, A0A1E4RI47, A0A1E4RJD7, HYPBUDRAFT_108255, HYPBUDRAFT_152626, HYPBUDRAFT_156639, HYPBUDRAFT_104772, A0A1E4RN59, HYPBUDRAFT_160623, HYPBUDRAFT_4987, A0A1E4RPC4, A0A1E4RQC5, A0A1E4RSV2, A0A1E4RSX9, HYPBUDRAFT_89034 -> Mixed, incl. O-acyltransferase activity, and glycerol-3-phosphate metabolic process
A0A1E4RCN6, A0A1E4RCW3, HYPBUDRAFT_153820, HYPBUDRAFT_153613, A0A1E4RH90, A0A1E4RHU2, A0A1E4RI47, HYPBUDRAFT_108255, HYPBUDRAFT_152626, A0A1E4RN59, HYPBUDRAFT_160623, A0A1E4RPC4, A0A1E4RQC5, HYPBUDRAFT_89034 -> O-acyltransferase activity, and Phosphatidate phosphatase activity
